Pathway: Butanoate metabolism - Buchananella felis
KEGG pathway bfy00650
Organism: Buchananella felis (Prokaryotes > Bacteria > Actinomycetota > Buchananella)
Genes are placed on KEGG's reference pathway by orthology. The organism may not use every step.
Only part of this genome's gene assignments is listed here.
Class: Metabolism > Carbohydrate metabolism

Reactions
* Succinate <=> Fumarate. Quinone + Succinate <=> Hydroquinone + Fumarate (R02164, EC 1.3.5.1). Catalysed by succinate dehydrogenase cytochrome b subunit: ABYF36_06080.
* Pyruvate => (S)-2-Acetolactate. (S)-2-Acetolactate + CO2 <=> 2 Pyruvate (R00226, EC 2.2.1.6). Catalysed by acetolactate synthase I/III small subunit: ilvN (ABYF36_06985).
